D-glycero-D-manno-heptose 7-phosphate biosynthesis in Metapseudomonas lalkuanensis

Class: Carbohydrate biosynthesis. Proteins placed by automatic annotation (unreviewed entries).

Sub-pathway: D-glycero-alpha-D-manno-heptose 7-phosphate and D-glycero-beta-D-manno-heptose 7-phosphate from sedoheptulose 7-phosphate
Step 1 of 1: D-sedoheptulose-7-phosphate isomerase (EC 5.3.1.28). Genes: gmhA (FXN65_04945, A0A5J6QFC1), lpcA (FXN65_06045, A0A5J6QIK3)
  2 D-sedoheptulose 7-phosphate = D-glycero-alpha-D-manno-heptose 7-phosphate + D-glycero-beta-D-manno-heptose 7-phosphate [RHEA:27489]
